4-amino-4-deoxy-beta-L-arabinose-lipid A biosynthesis in Xenorhabdus khoisanae

Class: Lipopolysaccharide metabolism. Proteins placed by automatic annotation (unreviewed entries).

Other members. Genes: arnT (AB204_06925, A0A0J5FUK2)
